AGORA2 Fusicatenibacter saccharivorans ERR1022437, a genome-scale metabolic model of Fusicatenibacter saccharivorans ERR1022437: subsystems with one or two reactions

1. 4-Nitrophenyl phosphate phosphohydrolase, EC 3.1.3.1, 3.1.3.2, 3.1.3.41
   4-nitrophenyl phosphate(2-) + Water → proton + hydrogenphosphate + 4-Hydroxynitrobenzene, p-Nitrophenol  (cytosol)
   Genes: ERR1022437.contigs.RAST.CDS.1955
Subsystem: Aminobenzoate degradation

1. Alanyl Aminopeptidase (Cys-Gly), EC 3.4.11.1, 3.4.11.2, 3.4.11.23, 3.4.13.-, 3.4.13.18
   L-cysteinylglycine + Water → L-cysteine + Glycine  (cytosol)
   Genes: (ERR1022437.contigs.RAST.CDS.3234 or ERR1022437.contigs.RAST.CDS.1380) or ERR1022437.contigs.RAST.CDS.2822 or ERR1022437.contigs.RAST.CDS.1502
2. Gamma-glutamyltransferase, EC 2.3.2.2
   L-cysteinylglycine + L-glutamate → Reduced glutathione + Water  (cytosol)
Subsystem: Glutathione metabolism

1. biotin-carboxyl-carrier-protein:carbon-dioxide ligase (ADP-forming)
   Holocarboxylase (biotin covalent bound to Lys residue of apoC) + ATP + Bicarbonate → ADP + Carboxybiotin-carboxyl-carrier protein + proton + hydrogenphosphate  (cytosol)
   Genes: ERR1022437.contigs.RAST.CDS.1887 and ERR1022437.contigs.RAST.CDS.1755 and ERR1022437.contigs.RAST.CDS.1753 and unknown gene
Subsystem: Biotin metabolism

1. Coenzyme B:coenzyme M:methanophenazine oxidoreductase, EC 1.8.98.1
   CoM-S-S-CoB + Dihydromethanophenazine ⇌ Coenzyme B + Coenzyme M + Methanophenazine  (cytosol)
   Genes: ERR1022437.contigs.RAST.CDS.3345 or ERR1022437.contigs.RAST.CDS.3346 or ERR1022437.contigs.RAST.CDS.3347
Subsystem: Methane metabolism

1. Coproporphyrinogen Oxidase (O2 Required), EC 1.3.3.3
   Coproporphyrinogen III + 2 proton + O2 → 2 Carbon dioxide + 2 Water + Protoporphyrinogen IX  (cytosol)
   Genes: ERR1022437.contigs.RAST.CDS.1701
Subsystem: Heme synthesis

1. Glucose-1-Phosphate Thymidylyltransferase, EC 2.7.7.24
   dTTP + D-Glucose 1-phosphate + proton → dTDP-glucose(2-) + Diphosphate  (cytosol)
   Genes: ERR1022437.contigs.RAST.CDS.1424
2. DTDPglucose 4, 6-Dehydratase, EC 4.2.1.46
   dTDP-glucose(2-) → dTDP-4-dehydro-6-deoxy-alpha-D-glucose(2-) + Water  (cytosol)
   Genes: ERR1022437.contigs.RAST.CDS.1994
Subsystem: Nucleotide sugar metabolism

1. Glucosyltransferase IV, reversible, EC 2.4.1.-
   hydrogenphosphate + Sucrose ⇌ D-Fructose + D-Glucose 1-phosphate  (cytosol)
   Genes: ERR1022437.contigs.RAST.CDS.2921
2. dTDP-4-dehydrorhamnose reductase, reversible, EC 1.1.1.133
   dTDP-4-dehydro-6-deoxy-L-mannose(2-) + proton + Nicotinamide adenine dinucleotide phosphate - reduced ⇌ dTDP-L-rhamnose + Nicotinamide adenine dinucleotide phosphate  (cytosol)
   Genes: ERR1022437.contigs.RAST.CDS.1423 or ERR1022437.contigs.RAST.CDS.3418
Subsystem: Lipopolysaccharide biosynthesis

1. Glutamyl-tRNA synthetase, EC 6.1.1.17
   ATP + L-glutamate + tRNA (Glu) → AMP + L-Glutamyl-tRNA(Glu) + Diphosphate  (cytosol)
   Genes: ERR1022437.contigs.RAST.CDS.447
Subsystem: tRNA Charging

1. GTP Cyclohydrolase I, EC 3.5.4.16
   GTP + Water → 7,8-dihydroneopterin 3-triphosphate(4-) + Formate + proton  (cytosol)
   Genes: ERR1022437.contigs.RAST.CDS.854
Subsystem: Tetrahydrobiopterin metabolism

1. Carboxylic Acid Dissociation, EC 4.2.1.1
   Carbon dioxide + Water ⇌ proton + Bicarbonate  (cytosol)
Subsystem: Miscellaneous

1. Isopentenyl-Diphosphate D-Isomerase, EC 5.3.3.2
   Isopentenyl diphosphate ⇌ Dimethylallyl diphosphate  (cytosol)
   Genes: ERR1022437.contigs.RAST.CDS.3538
Subsystem: Squalene and cholesterol synthesis

1. Inorganic Diphosphatase, EC 3.6.1.1
   Water + Diphosphate → proton + 2 hydrogenphosphate  (cytosol)
   Genes: ERR1022437.contigs.RAST.CDS.2654
Subsystem: Oxidative phosphorylation

1. Selenophosphate Synthase, EC 2.7.9.3
   ATP + Water + Selenide → AMP + hydrogenphosphate + Selenophosphate  (cytosol)
   Genes: ERR1022437.contigs.RAST.CDS.2004
Subsystem: Selenoamino acid metabolism

1. hydrogen peroxide reductase (thioredoxin), EC 1.11.1.7
   Hydrogen peroxide + Reduced thioredoxin → 2 Water + Oxidized thioredoxin  (cytosol)
   Genes: ERR1022437.contigs.RAST.CDS.2226 or ERR1022437.contigs.RAST.CDS.1782
Subsystem: ROS detoxification

1. Thioredoxin reductase (EC 1.8.1.9)
   proton + Nicotinamide adenine dinucleotide phosphate - reduced + Oxidized thioredoxin ⇌ Nicotinamide adenine dinucleotide phosphate + Reduced thioredoxin  (cytosol)
   Genes: ERR1022437.contigs.RAST.CDS.543
Subsystem: Sulfur metabolism